A KEGG organism pathway
Organism: Chryseobacterium oryzae (Prokaryotes > Bacteria > Bacteroidota > Chryseobacterium)
The steps and any description are KEGG's general ones. This genome's genes are matched to them by orthology.

## Reaction sequence 1
1. Pantothenate => D-4'-Phosphopantothenate. ATP + Pantothenate <=> ADP + D-4'-Phosphopantothenate (R03018, EC 2.7.1.33). Catalysed by type III pantothenate kinase: MTP08_00210.
2. D-4'-Phosphopantothenate => (R)-4'-Phosphopantothenoyl-L-cysteine. CTP + D-4'-Phosphopantothenate + L-Cysteine <=> CMP + Diphosphate + (R)-4'-Phosphopantothenoyl-L-cysteine (R04231, EC 6.3.2.5). Catalysed by phosphopantothenoylcysteine decarboxylase / phosphopantothenate---cysteine ligase: coaBC (MTP08_00840).
3. (R)-4'-Phosphopantothenoyl-L-cysteine => Pantetheine 4'-phosphate. (R)-4'-Phosphopantothenoyl-L-cysteine <=> Pantetheine 4'-phosphate + CO2 (R03269, EC 4.1.1.36). Catalysed by phosphopantothenoylcysteine decarboxylase / phosphopantothenate---cysteine ligase: coaBC.
4. Pantetheine 4'-phosphate <=> Dephospho-CoA. ATP + Pantetheine 4'-phosphate <=> Diphosphate + Dephospho-CoA (R03035, EC 2.7.7.3). Catalysed by pantetheine-phosphate adenylyltransferase: coaD (MTP08_02435).
5. Dephospho-CoA => CoA. ATP + Dephospho-CoA <=> ADP + CoA (R00130, EC 2.7.1.24). Catalysed by dephospho-CoA kinase: coaE (MTP08_11645).

## Reaction sequence 2 (genes listed for only part of it)
1. L-Valine <=> 3-Methyl-2-oxobutanoic acid. L-Valine + 2-Oxoglutarate <=> 3-Methyl-2-oxobutanoic acid + L-Glutamate (R01214, EC 2.6.1.42). Catalysed by branched-chain amino acid aminotransferase: MTP08_06680.
2. 3-Methyl-2-oxobutanoic acid => 2-Dehydropantoate. 5,10-Methylenetetrahydrofolate + 3-Methyl-2-oxobutanoic acid + H2O <=> Tetrahydrofolate + 2-Dehydropantoate (R01226, EC 2.1.2.11). Catalysed by 3-methyl-2-oxobutanoate hydroxymethyltransferase: panB (MTP08_12980).
3. 2-Dehydropantoate <=> (R)-Pantoate. Reaction R02472. No gene is listed for this step.
4. New starting compound: L-Aspartate => beta-Alanine. L-Aspartate <=> beta-Alanine + CO2 (R00489, EC 4.1.1.11). Catalysed by aspartate 1-decarboxylase: MTP08_11030.
5. (R)-Pantoate + beta-Alanine => Pantothenate. ATP + (R)-Pantoate + beta-Alanine <=> AMP + Diphosphate + Pantothenate (R02473, EC 6.3.2.1). Catalysed by pantoate--beta-alanine ligase: panC (MTP08_12325).

## Further reactions
- 3-Aminopropanal => beta-Alanine. 3-Aminopropanal + NAD+ + H2O <=> beta-Alanine + NADH + H+ (R00904, EC 1.2.1.3). Catalysed by aldehyde dehydrogenase (NAD+): MTP08_04855.
- Acyl-carrier protein => Pantetheine 4'-phosphate + Apo-[acyl-carrier protein]. Acyl-carrier protein + H2O <=> Pantetheine 4'-phosphate + Apo-[acyl-carrier protein] (R01623, EC 3.1.4.14). Catalysed by acyl carrier protein phosphodiesterase: MTP08_01205.
- Pantetheine => Pantetheine 4'-phosphate. ATP + Pantetheine <=> ADP + Pantetheine 4'-phosphate (R02971, EC 2.7.1.33). Catalysed by type III pantothenate kinase: MTP08_00210.
- N-((R)-Pantothenoyl)-L-cysteine => (R)-4'-Phosphopantothenoyl-L-cysteine. ATP + N-((R)-Pantothenoyl)-L-cysteine <=> ADP + (R)-4'-Phosphopantothenoyl-L-cysteine (R04391, EC 2.7.1.33). Catalysed by type III pantothenate kinase: MTP08_00210.

This pathway is Pantothenate and CoA biosynthesis - Chryseobacterium oryzae.
KEGG pathway corz00770
Class: Metabolism > Metabolism of cofactors and vitamins

## Modules complete in this genome
- Coenzyme A biosynthesis, pantothenate => CoA (M00120)
